A KEGG organism pathway
Organism: Thalassospira tepidiphila (Prokaryotes > Bacteria > Alphaproteobacteria > Thalassospira)
Genes are placed on KEGG's reference pathway by orthology. The organism may not use every step.
Only part of this genome's gene assignments is listed here.

Reactions
* UDP-glucose <=> UDP-glucuronate. UDP-glucose + H2O + 2 NAD+ <=> UDP-glucuronate + 2 NADH + 2 H+ (R00286, EC 1.1.1.22). Catalysed by UDPglucose 6-dehydrogenase: MACH01_12540.
* D-Glucose 1-phosphate => UDP-glucose. UTP + D-Glucose 1-phosphate <=> Diphosphate + UDP-glucose (R00289, EC 2.7.7.9). Catalysed by UTP--glucose-1-phosphate uridylyltransferase: MACH01_12530.
* 3-Dehydro-L-gulonate => 3-Dehydro-L-gulonate 6-phosphate. 3-Dehydro-L-gulonate + ATP <=> 3-Dehydro-L-gulonate 6-phosphate + ADP (R07127, EC 2.7.1.53). Catalysed by L-xylulokinase: lyx (MACH01_04360).
* L-Xylulose <=> L-Xylulose 5-phosphate. ATP + L-Xylulose <=> ADP + L-Xylulose 5-phosphate (R01901, EC 2.7.1.53). Catalysed by L-xylulokinase: lyx.
* D-Ribulose <=> D-Ribulose 5-phosphate. ATP + D-Ribulose <=> ADP + D-Ribulose 5-phosphate (R01526, EC 2.7.1.47). Catalysed by D-ribulokinase: MACH01_10200.

Name of this pathway: Pentose and glucuronate interconversions - Thalassospira tepidiphila
KEGG pathway ttb00040
Class: Metabolism > Carbohydrate metabolism
